L-lysine biosynthesis via AAA pathway in Pelagivirga sediminicola

Class: Amino-acid biosynthesis. Proteins placed by automatic annotation (unreviewed entries).

Sub-pathway: L-lysine from L-alpha-aminoadipate (fungal route)
Step 3 of 3: saccharopine dehydrogenase (NAD(+), L-lysine-forming) (EC 1.5.1.7). Genes: DC366_07960 (A0A2T7G8Q3)
  L-saccharopine + NAD(+) + H2O = L-lysine + 2-oxoglutarate + NADH + H(+) [RHEA:12440]
